Organism: Maribacter arcticus. Proteins placed by automatic annotation (unreviewed entries).

Member: glucuronate isomerase (EC 5.3.1.12). Genes: uxaC (SAMN05660866_00224, A0A1T4ZSL9)
  D-glucuronate = D-fructuronate [RHEA:13049]
  aldehydo-D-galacturonate = keto-D-tagaturonate [RHEA:27702]
Member: mannonate dehydratase (EC 4.2.1.8). Genes: uxuA (SAMN05660866_00247, A0A1T4ZSU2), uxuA (SAMN05660866_00250, A0A1T4ZT49)
  D-mannonate = 2-dehydro-3-deoxy-D-gluconate + H2O [RHEA:20097]

Pathway: pentose and glucuronate interconversion (carbohydrate metabolism) in Maribacter arcticus.
